UDP-N-acetyl-alpha-D-glucosamine biosynthesis in Thermus oshimai JL-2

Class: Nucleotide-sugar biosynthesis. Proteins placed by automatic annotation (unreviewed entries).

Sub-pathway: UDP-N-acetyl-alpha-D-glucosamine from N-acetyl-alpha-D-glucosamine 1-phosphate
Step 1 of 1: UDP-N-acetylglucosamine diphosphorylase (EC 2.7.7.23); glucosamine-1-phosphate N-acetyltransferase (EC 2.3.1.157). Genes: glmU (Theos_1589, K7RJN4)
  N-acetyl-alpha-D-glucosamine 1-phosphate + UTP + H(+) = UDP-N-acetyl-alpha-D-glucosamine + diphosphate [RHEA:13509]
  alpha-D-glucosamine 1-phosphate + acetyl-CoA = N-acetyl-alpha-D-glucosamine 1-phosphate + CoA + H(+) [RHEA:13725]
